A KEGG organism pathway
Organism: Shewanella litorisediminis (Prokaryotes > Bacteria > other Gammaproteobacteria > Shewanella)
Derived from the reference map by orthology, which does not show that the pathway is active here.

Genes:
* JQC75_07495: 3'-5' exonuclease [K02342; EC 2.7.7.7]
* JQC75_08160: hypothetical protein [K02342; EC 2.7.7.7]
* dnaQ (JQC75_09620): DNA polymerase III subunit epsilon [K02342; EC 2.7.7.7]
* dnaE (JQC75_05660): DNA polymerase III subunit alpha [K02337; EC 2.7.7.7]
* dnaX (JQC75_06460): DNA polymerase III subunit gamma/tau [K02343; EC 2.7.7.7]
* holB (JQC75_10440): DNA polymerase III subunit delta' [K02341; EC 2.7.7.7]
* holA (JQC75_13430): DNA polymerase III subunit delta [K02340; EC 2.7.7.7]
* JQC75_03730: DNA polymerase III subunit chi [K02339; EC 2.7.7.7]
* dnaN (JQC75_00010): DNA polymerase III subunit beta [K02338; EC 2.7.7.7]
* dnaB (JQC75_15725): replicative DNA helicase [K02314; EC 5.6.2.3]
* JQC75_03890: DNA primase [K02316; EC 2.7.7.101]
* ssb (JQC75_02475): single-stranded DNA-binding protein [K03111]
* rnhA (JQC75_09625): ribonuclease HI [K03469; EC 3.1.26.4]
* rnhB (JQC75_05650): ribonuclease HII [K03470; EC 3.1.26.4]
* polA (JQC75_00445): DNA polymerase I [K02335; EC 2.7.7.7]
* ligA (JQC75_07450): NAD-dependent DNA ligase LigA [K01972; EC 6.5.1.2]

Name of this pathway: DNA replication - Shewanella litorisediminis
KEGG pathway slit03030
Class: Genetic Information Processing > Replication and repair
